UDP-alpha-D-glucuronate biosynthesis in Thauera aminoaromatica

Class: Nucleotide-sugar biosynthesis. Proteins placed by automatic annotation (unreviewed entries).

Sub-pathway: UDP-alpha-D-glucuronate from UDP-alpha-D-glucose
Step 1 of 1: UDP-glucose 6-dehydrogenase (EC 1.1.1.22). Genes: Tmz1t_1121 (C4ZJE7), Tmz1t_1858 (C4ZM96)
  UDP-alpha-D-glucose + 2 NAD(+) + H2O = UDP-alpha-D-glucuronate + 2 NADH + 3 H(+) [RHEA:23596]
